Organism: Achromobacter kerstersii. Proteins placed by automatic annotation (unreviewed entries).

Sub-pathway: FMN from riboflavin (ATP route)
Step 1 of 1: riboflavin kinase (EC 2.7.1.26); FAD synthase (EC 2.7.7.2). Genes: ribF (LMG3441_01631, A0A6S6ZL88)
  riboflavin + ATP = FMN + ADP + H(+) [RHEA:14357]
  FMN + ATP + H(+) = FAD + diphosphate [RHEA:17237]

Pathway: FMN biosynthesis (cofactor biosynthesis) in Achromobacter kerstersii.
